Organism: Alteromonas portus. Proteins placed by automatic annotation (unreviewed entries).

Member: aldose 1-epimerase (EC 5.1.3.3). Genes: E5672_16035 (A0A4U0ZBR7)
  alpha-D-glucose = beta-D-glucose [RHEA:10264]

Pathway: hexose metabolism (carbohydrate metabolism) in Alteromonas portus.
